Pyridoxal 5'-phosphate biosynthesis in Vanderwaltozyma polyspora DSM 70294

Class: Cofactor biosynthesis. Proteins placed by automatic annotation (unreviewed entries).

Member: pyridoxal 5'-phosphate synthase (glutamine hydrolyzing) (EC 4.3.3.6). Genes: Kpol_467p16 (A7TQG0)
  aldehydo-D-ribose 5-phosphate + D-glyceraldehyde 3-phosphate + L-glutamine = pyridoxal 5'-phosphate + L-glutamate + phosphate + 3 H2O + H(+) [RHEA:31507]
